Type VI secretion system in Saccharospirillum mangrovi HK-33

Genome GCF_003367315.1 (Gammaproteobacteria); 2 of 25 orthologous groups present.

- Fha1, Type VI secretion system component, contains N-terminal FHA domain (COG3456): DW349_RS14580 (WP_108123924.1, 300 aa)
- TagO, Type VI secretion system-associated protein TagO/VasI/EvfG (COG6040): DW349_RS07490 (WP_157954255.1, 211 aa)
Not found in this genome: TssA (COG3515), TssB (COG3516), TssC (COG3517), TssD (COG3157), TssE (COG3518), TssF (COG3519), TssG (COG3520), TssI (COG3501), TssJ (COG3521), TssK (COG3522), TssL (COG3455), TssM (COG3523), TssN (COG6047), TssO (COG6048), PAAR (COG4104), TagF (COG3913), TagJ (COG4455), Tai4 (COG6045), Tsi6 (COG6042), Tsi6 (COG6043), TsiV (COG6046), Tae4 (COG6044), VasL (COG6041)
